Purine nucleoside salvage in Granulicella aggregans

Class: Purine metabolism. Proteins placed by automatic annotation (unreviewed entries).

Other members. Genes: HDF16_000372 (A0A7W7Z9C7)
